Organism: Protomyces lactucae-debilis. Proteins placed by automatic annotation (unreviewed entries).

Sub-pathway: glycerone phosphate from glycerol (oxidative route)
Step 2 of 2: glycerone kinase (EC 2.7.1.29); triokinase (EC 2.7.1.28). Genes: BCR37DRAFT_361979 (A0A1Y2EZC5)
  dihydroxyacetone + ATP = dihydroxyacetone phosphate + ADP + H(+) [RHEA:15773]
  D-glyceraldehyde + ATP = D-glyceraldehyde 3-phosphate + ADP + H(+) [RHEA:13941]

Pathway: glycerol fermentation (polyol metabolism) in Protomyces lactucae-debilis.
